Solute transport > carrier-mediated transport > DMT superfamily > NST-TPT group > nucleotide sugar transporter (URGT/UXT)
Brachypodium distachyon, MapMan bin assignment (PLAZA 5.0)

Identifier: 24.2.1.1.3
Parent bin: Solute transport > carrier-mediated transport > DMT superfamily > NST-TPT group

Genes assigned to this bin (9):
LOC100844882 LOC100842265 LOC100840705 LOC100825509 LOC100826680 LOC100843893 LOC100845959 LOC100843411 LOC100829355
